Glycine, serine and threonine metabolism - Pseudomonas tremae
KEGG pathway ptre00260
Organism: Pseudomonas tremae (Prokaryotes > Bacteria > other Gammaproteobacteria > Pseudomonas)
Derived from the reference map by orthology, which does not show that the pathway is active here.
Only part of this genome's gene assignments is listed here.
Class: Metabolism > Amino acid metabolism

Serine is derived from 3-phospho-D-glycerate, an intermediate of glycolysis, and glycine is derived from serine. Threonine is an essential amino acid, which animals cannot synthesize. In bacteria and plants, threonine is derived from aspartate.

Betaine degradation, bacteria, betaine => pyruvate (module M00975, complete in this genome):
Step 1: Betaine => N,N-Dimethylglycine. Betaine + NADH + H+ + Oxygen <=> N,N-Dimethylglycine + NAD+ + Formaldehyde + H2O (R13016, EC 1.14.13.251). Catalysed by glycine betaine monooxygenase A: gbcA (I9H09_23340); glycine betaine monooxygenase B: gbcB (I9H09_23335).
Step 2: N,N-Dimethylglycine => Sarcosine. N,N-Dimethylglycine + 2 Oxidized ferredoxin + H2O <=> Sarcosine + Formaldehyde + 2 Reduced ferredoxin + 2 H+ (R13028, EC 1.5.7.3). Catalysed by N,N-dimethylglycine/sarcosine dehydrogenase: dgcA (I9H09_23365); N,N-dimethylglycine/sarcosine dehydrogenase ferredoxin subunit: dgcB (I9H09_23360).
Step 3: Sarcosine => Glycine. Sarcosine + H2O + Oxygen <=> Glycine + Formaldehyde + Hydrogen peroxide (R00610, EC 1.5.3.1). Catalysed by sarcosine oxidase: solA (I9H09_10945); sarcosine oxidase, subunit gamma: I9H09_23085. Alternatively: Sarcosine + Tetrahydrofolate + Oxygen <=> Glycine + 5,10-Methylenetetrahydrofolate + Hydrogen peroxide (R12967, EC 1.5.3.24). Catalysed by sarcosine oxidase, subunit gamma: I9H09_23085. Alternatively: Sarcosine + 2 Oxidized ferredoxin + H2O <=> Glycine + Formaldehyde + 2 Reduced ferredoxin + 2 H+ (R13029, EC 1.5.7.3). Catalysed by N,N-dimethylglycine/sarcosine dehydrogenase: dgcA; N,N-dimethylglycine/sarcosine dehydrogenase ferredoxin subunit: dgcB.
Step 4: Glycine <=> L-Serine. 5,10-Methylenetetrahydrofolate + Glycine + H2O <=> Tetrahydrofolate + L-Serine (R00945, EC 2.1.2.1). Catalysed by glycine hydroxymethyltransferase: I9H09_20335, I9H09_23065.
Step 5: L-Serine => Pyruvate. L-Serine <=> Pyruvate + Ammonia (R00220, EC 4.3.1.17, 4.3.1.19). Catalysed by L-serine dehydratase: I9H09_08320; threonine dehydratase: ilvA (I9H09_16510), ilvA (I9H09_23830).

Threonine biosynthesis, aspartate => homoserine => threonine (module M00018, complete in this genome):
Step 1: L-Aspartate => 4-Phospho-L-aspartate. ATP + L-Aspartate <=> ADP + 4-Phospho-L-aspartate (R00480, EC 2.7.2.4). Catalysed by aspartate kinase: I9H09_08115.
Step 2: 4-Phospho-L-aspartate => L-Aspartate 4-semialdehyde. L-Aspartate 4-semialdehyde + Orthophosphate + NADP+ <=> 4-Phospho-L-aspartate + NADPH + H+ (R02291, EC 1.2.1.11). Catalysed by aspartate-semialdehyde dehydrogenase: asd (I9H09_15720).
Step 3: L-Aspartate 4-semialdehyde <=> L-Homoserine. L-Homoserine + NAD+ <=> L-Aspartate 4-semialdehyde + NADH + H+ (R01773, EC 1.1.1.3). Catalysed by homoserine dehydrogenase: I9H09_06330. Alternatively: L-Homoserine + NADP+ <=> L-Aspartate 4-semialdehyde + NADPH + H+ (R01775, EC 1.1.1.3). Catalysed by homoserine dehydrogenase: I9H09_06330.
Step 4: L-Homoserine => O-Phospho-L-homoserine. ATP + L-Homoserine <=> ADP + O-Phospho-L-homoserine (R01771, EC 2.7.1.39). Catalysed by phosphoserine / homoserine phosphotransferase: thrH (I9H09_15250).
Step 5: O-Phospho-L-homoserine => L-Threonine. O-Phospho-L-homoserine + H2O <=> L-Threonine + Orthophosphate (R01466, EC 4.2.3.1). Catalysed by threonine synthase: I9H09_06335.

Serine biosynthesis, glycerate-3P => serine (module M00020, complete in this genome):
Step 1: 3-Phospho-D-glycerate <=> 3-Phosphonooxypyruvate. 3-Phospho-D-glycerate + NAD+ <=> 3-Phosphonooxypyruvate + NADH + H+ (R01513, EC 1.1.1.95). Catalysed by D-3-phosphoglycerate dehydrogenase / 2-oxoglutarate reductase: I9H09_08200, I9H09_18130.
Step 2: 3-Phosphonooxypyruvate <=> O-Phospho-L-serine. O-Phospho-L-serine + 2-Oxoglutarate <=> 3-Phosphonooxypyruvate + L-Glutamate (R04173, EC 2.6.1.52). Catalysed by phosphoserine aminotransferase: serC (I9H09_07695).
Step 3: O-Phospho-L-serine => L-Serine. O-Phospho-L-serine + H2O <=> L-Serine + Orthophosphate (R00582, EC 3.1.3.3). Catalysed by phosphoserine phosphatase: serB (I9H09_21435); phosphoserine / homoserine phosphotransferase: thrH.

Betaine biosynthesis, choline => betaine (module M00555, complete in this genome):
Step 1: Choline => Betaine aldehyde. Choline + Acceptor <=> Betaine aldehyde + Reduced acceptor (R01025, EC 1.1.99.1). Catalysed by choline dehydrogenase: betA (I9H09_23140).
Step 2: Betaine aldehyde => Betaine. Betaine aldehyde + NAD+ + H2O <=> Betaine + NADH + 2 H+ (R02565, EC 1.2.1.8). Catalysed by betaine-aldehyde dehydrogenase: betB (I9H09_23145). Alternatively: Betaine aldehyde + NADP+ + H2O <=> Betaine + NADPH + 2 H+ (R02566, EC 1.2.1.8). Catalysed by betaine-aldehyde dehydrogenase: betB.

Glycine cleavage system (module M00621, complete in this genome):
Step 1: Glycine + Lipoylprotein <=> [Protein]-S8-aminomethyldihydrolipoyllysine + CO2 (R03425, EC 1.4.4.2). Catalysed by glycine cleavage system P protein (glycine dehydrogenase): gcvP (I9H09_05240).
Step 2: [Protein]-S8-aminomethyldihydrolipoyllysine + Tetrahydrofolate <=> Dihydrolipoylprotein + 5,10-Methylenetetrahydrofolate + Ammonia (R04125, EC 2.1.2.10). Catalysed by glycine cleavage system T protein (aminomethyltransferase): gcvT (I9H09_01645), gcvT (I9H09_05235).
Step 3: Dihydrolipoylprotein => Lipoylprotein. Dihydrolipoylprotein + NAD+ <=> Lipoylprotein + NADH + H+ (R03815, EC 1.8.1.4). Catalysed by dihydrolipoyl dehydrogenase: lpdA (I9H09_15590).
Step 4: From the substrate of step 2: Glycine + Tetrahydrofolate => Ammonia + 5,10-Methylenetetrahydrofolate. Glycine + Tetrahydrofolate + NAD+ <=> 5,10-Methylenetetrahydrofolate + Ammonia + CO2 + NADH + H+ (R01221, EC 1.4.1.27). Catalysed by glycine cleavage system P protein (glycine dehydrogenase): gcvP; dihydrolipoyl dehydrogenase: lpdA; glycine cleavage system T protein (aminomethyltransferase): gcvT; glycine cleavage system H protein: gcvH (I9H09_01650), gcvH (I9H09_05245).

Ectoine biosynthesis, aspartate => ectoine (module M00033, partly present):
Step 1: L-Aspartate => 4-Phospho-L-aspartate. Reaction R00480 (I9H09_08115), as in step 1 of module M00018.
Step 2: 4-Phospho-L-aspartate => L-Aspartate 4-semialdehyde. Reaction R02291 (asd), as in step 2 of module M00018.
Step 3: L-Aspartate 4-semialdehyde => L-2,4-Diaminobutanoate. L-Glutamate + L-Aspartate 4-semialdehyde <=> 2-Oxoglutarate + L-2,4-Diaminobutanoate (R06977, EC 2.6.1.76). Catalysed by diaminobutyrate-2-oxoglutarate transaminase: ectB (I9H09_16025).
Step 4: L-2,4-Diaminobutanoate => N(gamma)-Acetyldiaminobutyrate. Reaction R06978.
Step 5: N(gamma)-Acetyldiaminobutyrate => Ectoine. N(gamma)-Acetyldiaminobutyrate <=> H2O + Ectoine (R06979, EC 4.2.1.108). Catalysed by L-ectoine synthase: I9H09_22620.

Further reactions:
L-Threonine <=> Glycine. L-Threonine <=> Glycine + Acetaldehyde (R00751, EC 4.1.2.48). Catalysed by threonine aldolase: I9H09_23290.
Aminoacetone => Methylglyoxal. Aminoacetone + H2O + Oxygen <=> Methylglyoxal + Ammonia + Hydrogen peroxide (R02529, EC 1.4.3.4). Catalysed by monoamine oxidase: I9H09_21965.
Glycine <=> L-Allothreonine. L-Allothreonine <=> Glycine + Acetaldehyde (R06171, EC 4.1.2.48). Catalysed by threonine aldolase: I9H09_23290.
L-Allothreonine => L-2-Amino-3-oxobutanoic acid. L-Allothreonine + NADP+ <=> L-2-Amino-3-oxobutanoic acid + NADPH + H+ (R10851, EC 1.1.1.381). Catalysed by 3-hydroxy acid dehydrogenase / malonic semialdehyde reductase: I9H09_21180.
L-Threonine => 2-Oxobutanoate. L-Threonine <=> 2-Oxobutanoate + Ammonia (R00996, EC 4.3.1.19). Catalysed by threonine dehydratase: ilvA.
D-Serine <=> Pyruvate. D-Serine <=> Pyruvate + Ammonia (R00221, EC 4.3.1.18). Catalysed by D-serine dehydratase: I9H09_13035.
L-Serine => Phosphatidylserine. CDP-diacylglycerol + L-Serine <=> CMP + Phosphatidylserine (R01800, EC 2.7.8.8). Catalysed by CDP-diacylglycerol---serine O-phosphatidyltransferase: pssA (I9H09_10490); CDP-diacylglycerol---serine O-phosphatidyltransferase: pssA (I9H09_03140).
L-Serine => L-Tryptophan. L-Serine + Indoleglycerol phosphate <=> L-Tryptophan + D-Glyceraldehyde 3-phosphate + H2O (R02722, EC 4.2.1.20). Catalysed by tryptophan synthase alpha chain: I9H09_25605; tryptophan synthase beta chain: trpB (I9H09_25610).
D-Glycerate <=> Hydroxypyruvate. D-Glycerate + NAD+ <=> Hydroxypyruvate + NADH + H+ (R01388, EC 1.1.1.81). Catalysed by glyoxylate/hydroxypyruvate/2-ketogluconate reductase: I9H09_04990.
D-Glycerate <=> Hydroxypyruvate. D-Glycerate + NADP+ <=> Hydroxypyruvate + NADPH + H+ (R01392, EC 1.1.1.79, 1.1.1.81). Catalysed by glyoxylate/hydroxypyruvate/2-ketogluconate reductase: I9H09_04990.
2-Phospho-D-glycerate <=> 3-Phospho-D-glycerate (R01518, EC 5.4.2.12). Catalysed by 2,3-bisphosphoglycerate-independent phosphoglycerate mutase: I9H09_24140.

Modules complete in this genome:
Serine biosynthesis, glycerate-3P => serine (M00020)
Threonine biosynthesis, aspartate => homoserine => threonine (M00018)
Betaine biosynthesis, choline => betaine (M00555)
Glycine cleavage system (M00621)
Betaine degradation, bacteria, betaine => pyruvate (M00975)
